Nitrogen metabolism in Chlorella variabilis
Subsystem of Chlorella_variabilis_iAJ526 (ankueken/Upstream_Algorithm), a genome-scale metabolic model of Chlorella variabilis. It holds 3 reactions and 1 gene.

reaction | equation | compartment | EC | gene rule | PMID
glycine synthase | 5 10 Methylenetetrahydrofolate + NH3 + CO2 + NADH => Glycine + Tetrahydrofolate + NAD | mitochondria | - | CHLNCDRAFT_30552 | -
nitric oxide NADH2:oxygen oxidoreductase | 2 Nitric oxide + 2 O2 + NADH => 2 Nitrate + NAD + H+ | cytosol | 1.14.12.17 | - | -
nitric oxide NADPH2:oxygen oxidoreductase | 2 Nitric oxide + 2 O2 + NADPH => 2 Nitrate + NADP + H+ | cytosol | 1.14.12.17 | - | -